Lipid metabolism > glycerolipid biosynthesis > phosphatidylserine
Coffea canephora, MapMan bin assignment (PLAZA 5.0)

Identifier: 5.2.6
Parent bin: Lipid metabolism > glycerolipid biosynthesis
Child terms with annotated genes: Lipid metabolism > glycerolipid biosynthesis > phosphatidylserine > base-exchange pathway (1)

Lipid metabolism > glycerolipid biosynthesis > phosphatidylserine > base-exchange pathway (1):
- Cc11_g09310
